(R)-pantothenate biosynthesis in Paraphaeosphaeria sporulosa

Class: Cofactor biosynthesis. Proteins placed by automatic annotation (unreviewed entries).

Sub-pathway: (R)-pantoate from 3-methyl-2-oxobutanoate
Step 1 of 2: 3-methyl-2-oxobutanoate hydroxymethyltransferase (EC 2.1.2.11). Genes: CC84DRAFT_1159512 (A0A177CZ25)
  (6R)-5,10-methylene-5,6,7,8-tetrahydrofolate + 3-methyl-2-oxobutanoate + H2O = 2-dehydropantoate + (6S)-5,6,7,8-tetrahydrofolate [RHEA:11824]

Sub-pathway: (R)-pantothenate from (R)-pantoate and beta-alanine
Step 1 of 1: pantoate--beta-alanine ligase (AMP-forming) (EC 6.3.2.1). Genes: CC84DRAFT_1111650 (A0A177CQU9)
  (R)-pantoate + beta-alanine + ATP = (R)-pantothenate + AMP + diphosphate + H(+) [RHEA:10912]
